One subsystem of AGORA2 Lachnospiraceae nov ERR2230083, a genome-scale metabolic model of Lachnospiraceae nov ERR2230083, version 2.01: 4 reactions and 5 genes.
Reactions are grouped by the subsystem they have in other AGORA2 strains.

- ATP + GTP → AMP + Guanosine 3-diphosphate 5-triphosphate + H+ in the cytoplasm. GTP diphosphokinase (EC 2.7.6.5), encoded by ERR2230083.contigs.RAST.CDS.739 or ERR2230083.contigs.RAST.CDS.1532 or ERR2230083.contigs.RAST.CDS.2807.
- H2O + NMN → phosphate + N-Ribosylnicotinamide in the cytoplasm. 5-Nucleotidase (dTMP) (EC 3.1.3.35, 3.1.3.5, 3.1.3.89), encoded by ERR2230083.contigs.RAST.CDS.2168.
- ATP + Riboflavin → ADP + FMN + H+ in the cytoplasm. Riboflavin Kinase (EC 2.7.1.26), encoded by ERR2230083.contigs.RAST.CDS.2489 and ERR2230083.contigs.RAST.CDS.2489.
- ATP + FMN + H+ → FAD + Diphosphate in the cytoplasm. FMN Adenylyltransferase (EC 2.7.7.2), encoded by ERR2230083.contigs.RAST.CDS.2489 and ERR2230083.contigs.RAST.CDS.2489.

Genes: ERR2230083.contigs.RAST.CDS.2489, ERR2230083.contigs.RAST.CDS.739, ERR2230083.contigs.RAST.CDS.1532, ERR2230083.contigs.RAST.CDS.2807, ERR2230083.contigs.RAST.CDS.2168

Subsystem: Vitamin B2 metabolism